D-glycero-D-manno-heptose 7-phosphate biosynthesis in Ectopseudomonas oleovorans

Class: Carbohydrate biosynthesis. Proteins placed by automatic annotation (unreviewed entries).

Sub-pathway: D-glycero-alpha-D-manno-heptose 7-phosphate and D-glycero-beta-D-manno-heptose 7-phosphate from sedoheptulose 7-phosphate
Step 1 of 1: D-sedoheptulose-7-phosphate isomerase (EC 5.3.1.28). Genes: gmhA (DBO86_09460, A0A061CXP2), gmhA (DBO86_21980, A0A2T5PH86)
  2 D-sedoheptulose 7-phosphate = D-glycero-alpha-D-manno-heptose 7-phosphate + D-glycero-beta-D-manno-heptose 7-phosphate [RHEA:27489]
